TCA cycle in Fimbriimonas ginsengisoli Gsoil 348
Subsystem of EMBL GEMs Fimbriimonas ginsengisoli Gsoil 348, a genome-scale metabolic model of Fimbriimonas ginsengisoli Gsoil 348. It holds 3 reactions and 4 genes.
The model file names no subsystems; reactions are grouped by the subsystem or pathway that their identifiers have in BiGG, VMH, KEGG or MetaCyc, so a group may be only a fragment of its pathway.

- ATP + Bicarbonate + Pyruvate => ADP + H+ + Oxaloacetate + Phosphate in the cytosol. Pyruvate carboxylase (EC 6.4.1.1), encoded by WP_025225248.1 or WP_025229243.1.
- NAD+ + Dihydrolipoamide => H+ + NADH + Lipoamide in the cytosol. Pyruvate dehydrogenase (dihydrolipoamide dehydrogenase) reversible (EC 1.8.1.4), encoded by WP_038473104.1 or WP_052547528.1.
- 2-Oxoglutarate + H+ + Lipoamide <=> CO2 + S Succinyldihydrolipoamide in the cytosol. Oxoglutarate dehydrogenase (lipoamide) (EC 1.2.4.2), no gene assigned.